Propanoate metabolism in Bacteroides plebeius M12 DSM 17135
Subsystem of AGORA2 Bacteroides plebeius M12 DSM 17135, a genome-scale metabolic model of Bacteroides plebeius M12 DSM 17135, version 2.01. It holds 5 reactions and 6 genes.

- Succinyl-CoA <-> (R)-methylmalonyl-CoA(5-) in the cytosol. Methylmalonyl-CoA mutase (EC 5.4.99.2), encoded by 484018.6.peg.2173 and 484018.6.peg.2174. MetaNetX MNXR3604.
- (R)-methylmalonyl-CoA(5-) <-> (S)-methylmalonyl-CoA(5-) in the cytosol. methylmalonyl-CoA epimerase (EC 5.1.99.1), encoded by 484018.6.peg.2742. MetaNetX MNXR83385.
- 2-Oxobutanoate + Coenzyme A -> Formate + Propanoyl-CoA in the cytosol. 2-Oxobutanoate formate lyase (EC 2.3.1.54), encoded by 484018.6.peg.1802. MetaNetX MNXR3938.
- hydrogenphosphate + Propanoyl-CoA -> Coenzyme A + Propanoyl phosphate in the cytosol. Phosphate acetyltransferase (EC 2.3.1.8), encoded by 484018.6.peg.204. MetaNetX MNXR4501.
- ADP + Propanoyl phosphate <-> ATP + Propionate in the cytosol. Propionate kinase (EC 2.7.2.1), encoded by 484018.6.peg.205. MetaNetX MNXR4375.